A KEGG organism pathway
Organism: Listeria welshimeri (Prokaryotes > Bacteria > Bacilli > Listeria)
Genes are placed on KEGG's reference pathway by orthology. The organism may not use every step.

Reaction sequence 1:
1. Acetyl-CoA <=> Acetyl phosphate. Acetyl-CoA + Orthophosphate <=> CoA + Acetyl phosphate (R00230, EC 2.3.1.8). Catalysed by phosphate acetyltransferase: pta (lwe2124).
2. Acetyl phosphate <=> Acetate. ATP + Acetate <=> ADP + Acetyl phosphate (R00315, EC 2.7.2.1). Catalysed by acetate kinase: ackA2 (lwe1126), ackA (lwe1594).

Reaction sequence 2 (genes listed for only part of it):
1. Acetyl-CoA => Pyruvate. 2 Reduced ferredoxin + Acetyl-CoA + CO2 + 2 H+ <=> 2 Oxidized ferredoxin + Pyruvate + CoA (R01196, EC 1.2.7.1). Catalysed by pyruvate-ferredoxin/flavodoxin oxidoreductase: nifJ (lwe0820). Alternatively: Pyruvate + CoA + Oxidized flavodoxin <=> Acetyl-CoA + CO2 + Reduced flavodoxin (R10866, EC 1.2.8.1). Catalysed by pyruvate-ferredoxin/flavodoxin oxidoreductase: nifJ.
2. Pyruvate => Phosphoenolpyruvate. ATP + Pyruvate + Orthophosphate <=> AMP + Phosphoenolpyruvate + Diphosphate (R00206, EC 2.7.9.1). Catalysed by pyruvate, orthophosphate dikinase: ppdK (lwe1886).
3. Phosphoenolpyruvate => Oxaloacetate. Reaction R00345. No gene is listed for this step.
- Alternative to steps 2-3: Pyruvate => Oxaloacetate. ATP + Pyruvate + HCO3- <=> ADP + Orthophosphate + Oxaloacetate (R00344, EC 6.4.1.1). Catalysed by pyruvate carboxylase: pycA (lwe1050).
4. Oxaloacetate => (S)-Malate. Reaction R00342. No gene is listed for this step.
5. (S)-Malate <=> Fumarate. (S)-Malate <=> Fumarate + H2O (R01082, EC 4.2.1.2). Catalysed by fumarate hydratase, class II: fumC (lwe2242).
6. Fumarate <=> Succinate. Reaction R02164 or R00402. No gene is listed for this step.
7. Succinate => Succinyl-CoA. Reaction R00405. No gene is listed for this step.
8. Succinyl-CoA => 2-Oxoglutarate. Reaction R01197. No gene is listed for this step.
9. 2-Oxoglutarate => Isocitrate. Isocitrate + NADP+ <=> 2-Oxoglutarate + CO2 + NADPH + H+ (R00267, EC 1.1.1.42). Catalysed by isocitrate dehydrogenase: citC (lwe1579).
10. Isocitrate => cis-Aconitate. Isocitrate <=> cis-Aconitate + H2O (R01900, EC 4.2.1.3). Catalysed by aconitate hydratase: acnA (lwe1657).
11. cis-Aconitate => Citrate. Citrate <=> cis-Aconitate + H2O (R01325, EC 4.2.1.3). Catalysed by aconitate hydratase: acnA.
12. Citrate => (3S)-Citryl-CoA. Reaction R01322. No gene is listed for this step.
13. (3S)-Citryl-CoA => Oxaloacetate + Acetyl-CoA. Reaction R00354. No gene is listed for this step.

Further reactions:
- Acetyl-CoA => Malonyl-CoA. ATP + Acetyl-CoA + HCO3- <=> ADP + Orthophosphate + Malonyl-CoA (R00742, EC 6.4.1.2). Catalysed by acetyl-CoA carboxylase, biotin carboxylase subunit: accC (lwe1372); acetyl-CoA carboxylase carboxyl transferase subunit alpha: accA (lwe1585); acetyl-CoA carboxylase carboxyl transferase subunit beta: accD (lwe1586); acetyl-CoA carboxylase biotin carboxyl carrier protein: lwe1371.
- Acetoacetyl-CoA => Acetyl-CoA. 2 Acetyl-CoA <=> CoA + Acetoacetyl-CoA (R00238, EC 2.3.1.9). Catalysed by acetyl-CoA C-acetyltransferase: lwe1431.
- Formate + Tetrahydrofolate => 10-Formyltetrahydrofolate. Tetrahydrofolate + Formate + ATP <=> ADP + Orthophosphate + 10-Formyltetrahydrofolate (R00943, EC 6.3.4.3). Catalysed by formate--tetrahydrofolate ligase: fhs (lwe1896).
- 10-Formyltetrahydrofolate => 5,10-Methenyltetrahydrofolate. 5,10-Methenyltetrahydrofolate + H2O <=> 10-Formyltetrahydrofolate + H+ (R01655, EC 3.5.4.9). Catalysed by methylenetetrahydrofolate dehydrogenase (NADP+) / methenyltetrahydrofolate cyclohydrolase: folD (lwe1375).
- 5,10-Methenyltetrahydrofolate => 5,10-Methylenetetrahydrofolate. 5,10-Methylenetetrahydrofolate + NADP+ <=> 5,10-Methenyltetrahydrofolate + NADPH (R01220, EC 1.5.1.5). Catalysed by methylenetetrahydrofolate dehydrogenase (NADP+) / methenyltetrahydrofolate cyclohydrolase: folD.
- Acetate => Acetyl-CoA. ATP + Acetate + CoA <=> AMP + Diphosphate + Acetyl-CoA (R00235, EC 6.2.1.1). Catalysed by acetyl-CoA synthetase: acsA (lwe2672).

This pathway is Carbon fixation pathways in prokaryotes - Listeria welshimeri.
KEGG pathway lwe00720
Class: Metabolism > Energy metabolism

Carbon fixation is an important pathway for autotrophs living in various environments. Plants and cyanobacteria fix CO2 as organic compounds using solar energy mainly by the reductive pentose phosphate cycle (also called Calvin cycle, Calvin-Benson cycle, or Calvin-Benson-Bassham cycle). There are, at least, five additional carbon fixation pathways known to exist in autotrophic bacteria and archaea, which differ in reducing compounds, energy source, and oxygen sensitivity of enzymes. (i) The reductive citric acid cycle (Arnon-Buchanan cycle) is found in microaerophiles and anaerobes, such as green sulfur bacteria. In one complete turn of this cycle, four molecules of CO2 are fixed by the enzymes that are sensitive to oxygen, resulting in the production of one molecule of oxaloacetate, which is itself an intermediate of the cycle. (ii) The reductive acetyl-CoA pathway (Wood-Ljungdahl pathway) is found in strictly anaerobic bacteria and archaea (Proteobacteria, Planctomycetes, Spirochaetes, and Euryarchaeota), some of which are methane-forming. A bifunctional enzyme, carbon monoxide dehydrogenase/acetyl-CoA synthase, catalyzes the reactions from CO2 to CO and from CO2 to a methyl group, and then to generate acetyl-CoA. (iii) The 3-hydroxypropionate bicycle is found in some green non-sulphur bacteria of the family Chloroflexaceae. In one complete turn of this bicycle, three molecules of bicarbonate are converted into one molecule of pyruvate. In addition, this bicycle provides the secondary benefit of useful intermediates for biosynthesis: acetyl-CoA, glyoxylate, and succinyl-CoA. (iv) The hydroxypropionate-hydroxybutyrate cycle is found in aerobic Crenarchaeota, Acidianus, Metallosphaera, and Sulfolobales. Some of the intermediates and the carboxylation reactions are the same as in the 3-hydroxypropionate bicycle. One complete turn of this cycle generates two molecules of acetyl-CoA, one of which is reutilized in the the cycle and the other is removed for cell material biosynthesis. (v) The dicarboxylate-hydroxybutyrate cycle was named after its intermediates: succinate (a kind of dicarboxylate) and hydroxybutyrate. This cycle has been found only in Ignicoccus hospitals, a strictly anaerobic hyperthermophilic archaea. Recent genome study suggests that this cycle may exist in Desulfurococcales (to which Ignicoccus belongs) and Thermoproteales (a taxon close to the origin of archaea). The first half of the cycle, from acetyl-CoA to succinate-CoA, corresponds to the reductive citric acid cycle and the latter half of the cycle, from succinate-CoA to two molecules of acetyl-CoA, corresponds to the hydroxypropionate-hydroxybutyrate cycle.

Modules complete in this genome:
- Phosphate acetyltransferase-acetate kinase pathway, acetyl-CoA => acetate (M00579)
